Cell Envelope Biosynthesis in Dickeya solani IPO 2222
Subsystem of EMBL GEMs Dickeya solani IPO 2222, a genome-scale metabolic model of Dickeya solani IPO 2222. It holds 134 reactions and 57 genes.
The model file names no subsystems; reactions are grouped by the subsystem or pathway that their identifiers have in BiGG, VMH, KEGG or MetaCyc, so a group may be only a fragment of its pathway.

1. 3-oxoacyl-[acyl-carrier-protein] reductase (n-C4:0) (3OAR40), EC 1.1.1.100
   Acetoacetyl-ACP + H+ + Nicotinamide adenine dinucleotide phosphate - reduced ⇌ (3R)-3-Hydroxyacyl-[acyl-carrier protein] + Nicotinamide adenine dinucleotide phosphate  (cytosol)
   Genes: A4U42_RS11350 [WP_022631957_1] or A4U42_RS11820 [WP_022632044_1] or fabG [WP_022634023_1]

2. 3-hydroxyacyl-[acyl-carrier-protein] dehydratase (n-C4:0) (3HAD40), EC 4.2.1.58
   (3R)-3-Hydroxyacyl-[acyl-carrier protein] → But-2-enoyl-[acyl-carrier protein] + H2O  (cytosol)
   Genes: fabZ [WP_022632460_1] or fabA [WP_022634047_1] or A4U42_RS08900 [WP_022635489_1]

3. Enoyl-[acyl-carrier-protein] reductase (NADH) (n-C4:0) (EAR40x), EC 2.3.1.-
   But-2-enoyl-[acyl-carrier protein] + H+ + Nicotinamide adenine dinucleotide - reduced → Butyryl-ACP (n-C4:0ACP) + Nicotinamide adenine dinucleotide  (cytosol)
   Genes: fabI [WP_013318299_1]

4. 3-oxoacyl-[acyl-carrier-protein] synthase (n-C6:0) (3OAS60), EC 2.3.1.86
   Butyryl-ACP (n-C4:0ACP) + H+ + Malonyl-[acyl-carrier protein] → 3-Oxohexanoyl-[acyl-carrier protein] + Acyl carrier protein + CO2  (cytosol)
   Genes: fabF [WP_022634022_1] or fabB [WP_022634219_1] or A4U42_RS08930 [WP_022635495_1] or A4U42_RS08945 [WP_022635498_1]

5. 3-oxoacyl-[acyl-carrier-protein] reductase (n-C6:0) (3OAR60), EC 2.3.1.86
   3-Oxohexanoyl-[acyl-carrier protein] + H+ + Nicotinamide adenine dinucleotide phosphate - reduced ⇌ (R)-3-Hydroxyhexanoyl-[acyl-carrier protein] + Nicotinamide adenine dinucleotide phosphate  (cytosol)
   Genes: A4U42_RS11350 [WP_022631957_1] or A4U42_RS11820 [WP_022632044_1] or fabG [WP_022634023_1]

6. 3-hydroxyacyl-[acyl-carrier-protein] dehydratase (n-C6:0) (3HAD60), EC 4.2.1.59
   (R)-3-Hydroxyhexanoyl-[acyl-carrier protein] → H2O + Trans-Hex-2-enoyl-[acyl-carrier protein]  (cytosol)
   Genes: fabZ [WP_022632460_1] or fabA [WP_022634047_1] or A4U42_RS08900 [WP_022635489_1]

7. Enoyl-[acyl-carrier-protein] reductase (NADH) (n-C6:0) (EAR60x), EC 2.3.1.-
   H+ + Nicotinamide adenine dinucleotide - reduced + Trans-Hex-2-enoyl-[acyl-carrier protein] → Hexanoyl-ACP (n-C6:0ACP) + Nicotinamide adenine dinucleotide  (cytosol)
   Genes: fabI [WP_013318299_1]

8. 3-oxoacyl-[acyl-carrier-protein] synthase (n-C8:0) (3OAS80), EC 2.3.1.86
   H+ + Hexanoyl-ACP (n-C6:0ACP) + Malonyl-[acyl-carrier protein] → 3-Oxooctanoyl-[acyl-carrier protein] + Acyl carrier protein + CO2  (cytosol)
   Genes: fabF [WP_022634022_1] or fabB [WP_022634219_1] or A4U42_RS08930 [WP_022635495_1] or A4U42_RS08945 [WP_022635498_1]

9. 3-oxoacyl-[acyl-carrier-protein] reductase (n-C8:0) (3OAR80), EC 2.3.1.86
   3-Oxooctanoyl-[acyl-carrier protein] + H+ + Nicotinamide adenine dinucleotide phosphate - reduced ⇌ (R)-3-Hydroxyoctanoyl-[acyl-carrier protein] + Nicotinamide adenine dinucleotide phosphate  (cytosol)
   Genes: A4U42_RS11350 [WP_022631957_1] or A4U42_RS11820 [WP_022632044_1] or fabG [WP_022634023_1]

10. 3-hydroxyacyl-[acyl-carrier-protein] dehydratase (n-C8:0) (3HAD80), EC 4.2.1.59
   (R)-3-Hydroxyoctanoyl-[acyl-carrier protein] → H2O + Trans-Oct-2-enoyl-[acyl-carrier protein]  (cytosol)
   Genes: fabZ [WP_022632460_1] or fabA [WP_022634047_1] or A4U42_RS08900 [WP_022635489_1]

11. Enoyl-[acyl-carrier-protein] reductase (NADH) (n-C8:0) (EAR80x), EC 2.3.1.-
   H+ + Nicotinamide adenine dinucleotide - reduced + Trans-Oct-2-enoyl-[acyl-carrier protein] → Nicotinamide adenine dinucleotide + Octanoyl-ACP (n-C8:0ACP)  (cytosol)
   Genes: fabI [WP_013318299_1]

12. 3-oxoacyl-[acyl-carrier-protein] synthase (n-C10:0) (3OAS100), EC 2.3.1.86
   H+ + Malonyl-[acyl-carrier protein] + Octanoyl-ACP (n-C8:0ACP) → 3-Oxodecanoyl-[acyl-carrier protein] + Acyl carrier protein + CO2  (cytosol)
   Genes: fabF [WP_022634022_1] or fabB [WP_022634219_1] or A4U42_RS08930 [WP_022635495_1] or A4U42_RS08945 [WP_022635498_1]

13. 3-oxoacyl-[acyl-carrier-protein] reductase (n-C10:0) (3OAR100), EC 2.3.1.86
   3-Oxodecanoyl-[acyl-carrier protein] + H+ + Nicotinamide adenine dinucleotide phosphate - reduced ⇌ (R)-3-Hydroxydecanoyl-[acyl-carrier protein] + Nicotinamide adenine dinucleotide phosphate  (cytosol)
   Genes: A4U42_RS11350 [WP_022631957_1] or A4U42_RS11820 [WP_022632044_1] or fabG [WP_022634023_1]

14. 3-hydroxyacyl-[acyl-carrier-protein] dehydratase (n-C10:0) (3HAD100), EC 4.2.1.59
   (R)-3-Hydroxydecanoyl-[acyl-carrier protein] → H2O + Trans-Dec-2-enoyl-[acyl-carrier protein]  (cytosol)
   Genes: fabZ [WP_022632460_1] or fabA [WP_022634047_1] or A4U42_RS08900 [WP_022635489_1]

15. Enoyl-[acyl-carrier-protein] reductase (NADH) (n-C10:0) (EAR100x), EC 2.3.1.-
   H+ + Nicotinamide adenine dinucleotide - reduced + Trans-Dec-2-enoyl-[acyl-carrier protein] → Decanoyl-ACP (n-C10:0ACP) + Nicotinamide adenine dinucleotide  (cytosol)
   Genes: fabI [WP_013318299_1]

16. 3-oxoacyl-[acyl-carrier-protein] synthase (n-C12:0) (3OAS120), EC 2.3.1.86
   Decanoyl-ACP (n-C10:0ACP) + H+ + Malonyl-[acyl-carrier protein] → 3-Oxododecanoyl-[acyl-carrier protein] + Acyl carrier protein + CO2  (cytosol)
   Genes: fabF [WP_022634022_1] or fabB [WP_022634219_1] or A4U42_RS08930 [WP_022635495_1] or A4U42_RS08945 [WP_022635498_1]

17. 3-oxoacyl-[acyl-carrier-protein] reductase (n-C12:0) (3OAR120), EC 2.3.1.86
   3-Oxododecanoyl-[acyl-carrier protein] + H+ + Nicotinamide adenine dinucleotide phosphate - reduced ⇌ (R)-3-Hydroxydodecanoyl-[acyl-carrier protein] + Nicotinamide adenine dinucleotide phosphate  (cytosol)
   Genes: A4U42_RS11350 [WP_022631957_1] or A4U42_RS11820 [WP_022632044_1] or fabG [WP_022634023_1]

18. 3-hydroxyacyl-[acyl-carrier-protein] dehydratase (n-C12:0) (3HAD120), EC 4.2.1.59
   (R)-3-Hydroxydodecanoyl-[acyl-carrier protein] → H2O + Trans-Dodec-2-enoyl-[acyl-carrier protein]  (cytosol)
   Genes: fabZ [WP_022632460_1] or fabA [WP_022634047_1] or A4U42_RS08900 [WP_022635489_1]

19. Enoyl-[acyl-carrier-protein] reductase (NADH) (n-C12:0) (EAR120x), EC 2.3.1.-
   H+ + Nicotinamide adenine dinucleotide - reduced + Trans-Dodec-2-enoyl-[acyl-carrier protein] → Dodecanoyl-ACP (n-C12:0ACP) + Nicotinamide adenine dinucleotide  (cytosol)
   Genes: fabI [WP_013318299_1]

20. 3-oxoacyl-[acyl-carrier-protein] synthase (n-C14:0) (3OAS140), EC 2.3.1.86
   Dodecanoyl-ACP (n-C12:0ACP) + H+ + Malonyl-[acyl-carrier protein] → 3-Oxotetradecanoyl-[acyl-carrier protein] + Acyl carrier protein + CO2  (cytosol)
   Genes: fabF [WP_022634022_1] or fabB [WP_022634219_1] or A4U42_RS08930 [WP_022635495_1] or A4U42_RS08945 [WP_022635498_1]

21. 3-oxoacyl-[acyl-carrier-protein] reductase (n-C14:0) (3OAR140), EC 2.3.1.86
   3-Oxotetradecanoyl-[acyl-carrier protein] + H+ + Nicotinamide adenine dinucleotide phosphate - reduced ⇌ (R)-3-Hydroxytetradecanoyl-[acyl-carrier protein] + Nicotinamide adenine dinucleotide phosphate  (cytosol)
   Genes: A4U42_RS11350 [WP_022631957_1] or A4U42_RS11820 [WP_022632044_1] or fabG [WP_022634023_1]

22. 3-hydroxyacyl-[acyl-carrier-protein] dehydratase (n-C14:0) (3HAD140), EC 4.2.1.59
   (R)-3-Hydroxytetradecanoyl-[acyl-carrier protein] → H2O + Trans-Tetradec-2-enoyl-[acyl-carrier protein]  (cytosol)
   Genes: fabZ [WP_022632460_1] or fabA [WP_022634047_1] or A4U42_RS08900 [WP_022635489_1]

23. Enoyl-[acyl-carrier-protein] reductase (NADH) (n-C14:0) (EAR140x), EC 2.3.1.-
   H+ + Nicotinamide adenine dinucleotide - reduced + Trans-Tetradec-2-enoyl-[acyl-carrier protein] → Myristoyl-ACP (n-C14:0ACP) + Nicotinamide adenine dinucleotide  (cytosol)
   Genes: fabI [WP_013318299_1]

24. 3-oxoacyl-[acyl-carrier-protein] synthase (n-C16:0) (3OAS160), EC 2.3.1.86
   H+ + Malonyl-[acyl-carrier protein] + Myristoyl-ACP (n-C14:0ACP) → 3-Oxohexadecanoyl-[acyl-carrier protein] + Acyl carrier protein + CO2  (cytosol)
   Genes: fabF [WP_022634022_1] or fabB [WP_022634219_1] or A4U42_RS08930 [WP_022635495_1] or A4U42_RS08945 [WP_022635498_1]

25. 3-oxoacyl-[acyl-carrier-protein] reductase (n-C16:0) (3OAR160), EC 2.3.1.86
   3-Oxohexadecanoyl-[acyl-carrier protein] + H+ + Nicotinamide adenine dinucleotide phosphate - reduced ⇌ R-3-hydroxypalmitoyl-[acyl-carrier protein] + Nicotinamide adenine dinucleotide phosphate  (cytosol)
   Genes: A4U42_RS11350 [WP_022631957_1] or A4U42_RS11820 [WP_022632044_1] or fabG [WP_022634023_1]

26. 3-hydroxyacyl-[acyl-carrier-protein] dehydratase (n-C16:0) (3HAD160), EC 4.2.1.59
   R-3-hydroxypalmitoyl-[acyl-carrier protein] → H2O + Trans-Hexadec-2-enoyl-[acyl-carrier protein]  (cytosol)
   Genes: fabZ [WP_022632460_1] or fabA [WP_022634047_1] or A4U42_RS08900 [WP_022635489_1]

27. Enoyl-[acyl-carrier-protein] reductase (NADH) (n-C16:0) (EAR160x), EC 1.3.1.9
   H+ + Nicotinamide adenine dinucleotide - reduced + Trans-Hexadec-2-enoyl-[acyl-carrier protein] → Nicotinamide adenine dinucleotide + Palmitoyl-ACP (n-C16:0ACP)  (cytosol)
   Genes: fabI [WP_013318299_1]

28. 3-oxoacyl-[acyl-carrier-protein] synthase (n-C18:0) (3OAS180), EC 2.3.1.41
   H+ + Malonyl-[acyl-carrier protein] + Palmitoyl-ACP (n-C16:0ACP) → 3-Oxooctadecanoyl-[acyl-carrier protein] + Acyl carrier protein + CO2  (cytosol)
   Genes: fabF [WP_022634022_1] or fabB [WP_022634219_1] or A4U42_RS08930 [WP_022635495_1] or A4U42_RS08945 [WP_022635498_1]

29. 3-oxoacyl-[acyl-carrier-protein] reductase (n-C18:0) (3OAR180), EC 1.1.1.100
   3-Oxooctadecanoyl-[acyl-carrier protein] + H+ + Nicotinamide adenine dinucleotide phosphate - reduced ⇌ (R)-3-Hydroxyoctadecanoyl-[acyl-carrier protein] + Nicotinamide adenine dinucleotide phosphate  (cytosol)
   Genes: A4U42_RS11350 [WP_022631957_1] or A4U42_RS11820 [WP_022632044_1] or fabG [WP_022634023_1]

30. 3-hydroxyacyl-[acyl-carrier-protein] dehydratase (n-C18:0) (3HAD180), EC 4.2.1.61
   (R)-3-Hydroxyoctadecanoyl-[acyl-carrier protein] → H2O + Trans-octadec-2-enoyl-[acyl-carrier protein]  (cytosol)
   Genes: fabZ [WP_022632460_1] or fabA [WP_022634047_1] or A4U42_RS08900 [WP_022635489_1]

31. Enoyl-[acyl-carrier-protein] reductase (NADH) (n-C18:0) (EAR180x), EC 1.3.1.9
   H+ + Nicotinamide adenine dinucleotide - reduced + Trans-octadec-2-enoyl-[acyl-carrier protein] → Nicotinamide adenine dinucleotide + Octadecanoyl-ACP (n-C18:0ACP)  (cytosol)
   Genes: fabI [WP_013318299_1]

32. Enoyl-[acyl-carrier-protein] reductase (NADPH) (n-C18:0) (EAR180y), EC 1.3.1.10
   H+ + Nicotinamide adenine dinucleotide phosphate - reduced + Trans-octadec-2-enoyl-[acyl-carrier protein] → Nicotinamide adenine dinucleotide phosphate + Octadecanoyl-ACP (n-C18:0ACP)  (cytosol)
   Genes: fabI [WP_013318299_1]

33. Acyl-[acyl-carrier-protein] synthetase (n-C14:0) (AACPS1), EC 6.2.1.20
   Acyl carrier protein + ATP + Tetradecanoate (n-C14:0) → AMP + Myristoyl-ACP (n-C14:0ACP) + Diphosphate  (cytosol)
   Genes: aas [WP_022634751_1] or (acpP [WP_012765204_1] and aas [WP_022634751_1])

34. Fatty-acyl-ACP hydrolase (FA140ACPHi), EC 3.1.2.14
   H2O + Myristoyl-ACP (n-C14:0ACP) → Acyl carrier protein + H+ + Tetradecanoate (n-C14:0)  (cytosol)
   Genes: A4U42_RS14355 [WP_022632527_1]

35. Acyl-[acyl-carrier-protein] synthetase  (n-C14:1) (AACPS2), EC 6.2.1.20
   Acyl carrier protein + ATP + Tetradecenoate (n-C14:1) → AMP + Diphosphate + Cis-tetradec-7-enoyl-[acyl-carrier protein] (n-C14:1)  (cytosol)
   Genes: aas [WP_022634751_1] or (acpP [WP_012765204_1] and aas [WP_022634751_1])

36. 3-oxoacyl-[acyl-carrier-protein] synthase (n-C16:1) (3OAS161), EC 2.3.1.41
   H+ + Malonyl-[acyl-carrier protein] + Cis-tetradec-7-enoyl-[acyl-carrier protein] (n-C14:1) → 3-oxo-cis-palm-9-eoyl-[acyl-carrier protein] + Acyl carrier protein + CO2  (cytosol)
   Genes: fabB [WP_022634219_1] or A4U42_RS08930 [WP_022635495_1] or A4U42_RS08945 [WP_022635498_1]

37. 3-oxoacyl-[acyl-carrier-protein] reductase (n-C16:1) (3OAR161), EC 1.1.1.100
   3-oxo-cis-palm-9-eoyl-[acyl-carrier protein] + H+ + Nicotinamide adenine dinucleotide phosphate - reduced → (R)-3-hydroxy-cis-palm-9-eoyl-[acyl-carrier protein] + Nicotinamide adenine dinucleotide phosphate  (cytosol)
   Genes: A4U42_RS11350 [WP_022631957_1] or A4U42_RS11820 [WP_022632044_1] or fabG [WP_022634023_1]

38. 3-hydroxyacyl-[acyl-carrier-protein] dehydratase (n-C16:1) (3HAD161), EC 4.2.1.61
   (R)-3-hydroxy-cis-palm-9-eoyl-[acyl-carrier protein] → H2O + Trans-3-cis-9-palmitoleoyl-[acyl-carrier protein]  (cytosol)
   Genes: fabZ [WP_022632460_1] or fabA [WP_022634047_1] or A4U42_RS08900 [WP_022635489_1]

39. Enoyl-[acyl-carrier-protein] reductase (NADH) (n-C16:1) (EAR161x), EC 1.3.1.9
   H+ + Nicotinamide adenine dinucleotide - reduced + Trans-3-cis-9-palmitoleoyl-[acyl-carrier protein] → Cis-hexadec-9-enoyl-[acyl-carrier protein] (n-C16:1) + Nicotinamide adenine dinucleotide  (cytosol)
   Genes: fabI [WP_013318299_1]

40. 3-oxoacyl-[acyl-carrier-protein] synthase (n-C18:1) (3OAS181), EC 2.3.1.179
   H+ + Cis-hexadec-9-enoyl-[acyl-carrier protein] (n-C16:1) + Malonyl-[acyl-carrier protein] → 3-oxo-cis-vacc-11-enoyl-[acyl-carrier protein] + Acyl carrier protein + CO2  (cytosol)
   Genes: fabF [WP_022634022_1] or A4U42_RS08930 [WP_022635495_1] or A4U42_RS08945 [WP_022635498_1]

41. 3-oxoacyl-[acyl-carrier-protein] reductase (n-C18:1) (3OAR181), EC 1.1.1.100
   3-oxo-cis-vacc-11-enoyl-[acyl-carrier protein] + H+ + Nicotinamide adenine dinucleotide phosphate - reduced → (R)-3-hydroxy-cis-vacc-11-enoyl-[acyl-carrier protein] + Nicotinamide adenine dinucleotide phosphate  (cytosol)
   Genes: A4U42_RS11350 [WP_022631957_1] or A4U42_RS11820 [WP_022632044_1] or fabG [WP_022634023_1]

42. 3-hydroxyacyl-[acyl-carrier-protein] dehydratase (n-C18:1) (3HAD181), EC 4.2.1.61
   (R)-3-hydroxy-cis-vacc-11-enoyl-[acyl-carrier protein] → H2O + Trans-3-cis-11-vacceoyl-[acyl-carrier protein]  (cytosol)
   Genes: fabZ [WP_022632460_1] or fabA [WP_022634047_1] or A4U42_RS08900 [WP_022635489_1]

43. Enoyl-[acyl-carrier-protein] reductase (NADH) (n-C18:1) (EAR181x), EC 1.3.1.9
   H+ + Nicotinamide adenine dinucleotide - reduced + Trans-3-cis-11-vacceoyl-[acyl-carrier protein] → Nicotinamide adenine dinucleotide + Cis-octadec-11-enoyl-[acyl-carrier protein] (n-C18:1)  (cytosol)
   Genes: fabI [WP_013318299_1]

44. Enoyl-[acyl-carrier-protein] reductase (NADPH) (n-C18:1) (EAR181y), EC 1.3.1.10
   H+ + Nicotinamide adenine dinucleotide phosphate - reduced + Trans-3-cis-11-vacceoyl-[acyl-carrier protein] → Nicotinamide adenine dinucleotide phosphate + Cis-octadec-11-enoyl-[acyl-carrier protein] (n-C18:1)  (cytosol)
   Genes: fabI [WP_013318299_1]

45. Acyl-[acyl-carrier-protein] synthetase  (n-C16:0) (AACPS3), EC 6.2.1.20
   Acyl carrier protein + ATP + Hexadecanoate (n-C16:0) → AMP + Palmitoyl-ACP (n-C16:0ACP) + Diphosphate  (cytosol)
   Genes: aas [WP_022634751_1] or (acpP [WP_012765204_1] and aas [WP_022634751_1])

46. Fatty-acyl-ACP hydrolase (FA160ACPHi), EC 3.1.2.14
   H2O + Palmitoyl-ACP (n-C16:0ACP) → Acyl carrier protein + H+ + Hexadecanoate (n-C16:0)  (cytosol)
   Genes: A4U42_RS14355 [WP_022632527_1]

47. Acyl-[acyl-carrier-protein] synthetase  (n-C16:1) (AACPS4)
   Acyl carrier protein + ATP + Hexadecenoate (n-C16:1) → AMP + Cis-hexadec-9-enoyl-[acyl-carrier protein] (n-C16:1) + Diphosphate  (cytosol)
   Genes: aas [WP_022634751_1] or (acpP [WP_012765204_1] and aas [WP_022634751_1])

48. Fatty-acyl-ACP hydrolase (FA161ACPHi), EC 3.1.2.14
   H2O + Cis-hexadec-9-enoyl-[acyl-carrier protein] (n-C16:1) → Acyl carrier protein + H+ + Hexadecenoate (n-C16:1)  (cytosol)
   Genes: A4U42_RS14355 [WP_022632527_1]

49. Acyl-[acyl-carrier-protein] synthetase  (n-C18:1) (AACPS5)
   Acyl carrier protein + ATP + Octadecenoate (n-C18:1) → AMP + Cis-octadec-11-enoyl-[acyl-carrier protein] (n-C18:1) + Diphosphate  (cytosol)
   Genes: aas [WP_022634751_1] or (acpP [WP_012765204_1] and aas [WP_022634751_1])

50. Acyl-[acyl-carrier-protein] synthetase  (n-C18:0) (AACPS6), EC 6.2.1.20
   Acyl carrier protein + ATP + Octadecanoate (n-C18:0) → AMP + Octadecanoyl-ACP (n-C18:0ACP) + Diphosphate  (cytosol)
   Genes: acpP [WP_012765204_1] and aas [WP_022634751_1]

51. Acyl-[acyl-carrier-protein] synthetase  (n-C12:0) (AACPS7), EC 6.2.1.
   Acyl carrier protein + ATP + Dodecanoate (n-C12:0) → AMP + Dodecanoyl-ACP (n-C12:0ACP) + Diphosphate  (cytosol)
   Genes: acpP [WP_012765204_1] and aas [WP_022634751_1]

52. Fatty-acyl-ACP hydrolase (FA120ACPHi), EC 3.1.2.21
   Dodecanoyl-ACP (n-C12:0ACP) + H2O → Acyl carrier protein + Dodecanoate (n-C12:0) + H+  (cytosol)
   Genes: A4U42_RS14355 [WP_022632527_1]

53. Acyl-[acyl-carrier-protein] synthetase  (n-C10:0) (AACPS8), EC 6.2.1.20
   Acyl carrier protein + ATP + Decanoate (n-C10:0) → AMP + Decanoyl-ACP (n-C10:0ACP) + Diphosphate  (cytosol)
   Genes: acpP [WP_012765204_1] and aas [WP_022634751_1]

54. Fatty-acyl-ACP hydrolase (FA100ACPHi), EC 3.1.2.21
   Decanoyl-ACP (n-C10:0ACP) + H2O → Acyl carrier protein + Decanoate (n-C10:0) + H+  (cytosol)
   Genes: A4U42_RS14355 [WP_022632527_1]

55. Acyl-[acyl-carrier-protein] synthetase  (n-C8:0) (AACPS9), EC 6.2.1.
   Acyl carrier protein + ATP + Octanoate (n-C8:0) → AMP + Octanoyl-ACP (n-C8:0ACP) + Diphosphate  (cytosol)
   Genes: acpP [WP_012765204_1] and aas [WP_022634751_1]

56. Fatty-acyl-ACP hydrolase (FA80ACPHi), EC 3.1.2.21
   H2O + Octanoyl-ACP (n-C8:0ACP) → Acyl carrier protein + H+ + Octanoate (n-C8:0)  (cytosol)
   Genes: A4U42_RS14355 [WP_022632527_1]

57. Enoyl-[acyl-carrier-protein] reductase (NADPH) (n-C16:1) (EAR161y), EC 1.3.1.10
   H+ + Nicotinamide adenine dinucleotide phosphate - reduced + Trans-3-cis-9-palmitoleoyl-[acyl-carrier protein] → Cis-hexadec-9-enoyl-[acyl-carrier protein] (n-C16:1) + Nicotinamide adenine dinucleotide phosphate  (cytosol)
   Genes: fabI [WP_013318299_1]

58. Fatty-acyl-ACP hydrolase (FA141ACPHi), EC 3.1.2.14
   H2O + Cis-tetradec-7-enoyl-[acyl-carrier protein] (n-C14:1) → Acyl carrier protein + H+ + Tetradecenoate (n-C14:1)  (cytosol)
   Genes: A4U42_RS14355 [WP_022632527_1]

59. Enoyl-[acyl-carrier-protein] reductase (NADPH) (n-C16:0) (EAR160y), EC 1.3.1.10
   H+ + Nicotinamide adenine dinucleotide phosphate - reduced + Trans-Hexadec-2-enoyl-[acyl-carrier protein] → Nicotinamide adenine dinucleotide phosphate + Palmitoyl-ACP (n-C16:0ACP)  (cytosol)
   Genes: fabI [WP_013318299_1]

60. Enoyl-[acyl-carrier-protein] reductase (NADPH) (n-C14:0) (EAR140y), EC 2.3.1.86
   H+ + Nicotinamide adenine dinucleotide phosphate - reduced + Trans-Tetradec-2-enoyl-[acyl-carrier protein] → Myristoyl-ACP (n-C14:0ACP) + Nicotinamide adenine dinucleotide phosphate  (cytosol)
   Genes: fabI [WP_013318299_1]

61. Enoyl-[acyl-carrier-protein] reductase (NADPH) (n-C12:0) (EAR120y), EC 2.3.1.86
   H+ + Nicotinamide adenine dinucleotide phosphate - reduced + Trans-Dodec-2-enoyl-[acyl-carrier protein] → Dodecanoyl-ACP (n-C12:0ACP) + Nicotinamide adenine dinucleotide phosphate  (cytosol)
   Genes: fabI [WP_013318299_1]

62. Enoyl-[acyl-carrier-protein] reductase (NADPH) (n-C10:0) (EAR100y), EC 2.3.1.86
   H+ + Nicotinamide adenine dinucleotide phosphate - reduced + Trans-Dec-2-enoyl-[acyl-carrier protein] → Decanoyl-ACP (n-C10:0ACP) + Nicotinamide adenine dinucleotide phosphate  (cytosol)
   Genes: fabI [WP_013318299_1]

63. Trans-2-decenoyl-ACP isomerase (T2DECAI)
   Trans-Dec-2-enoyl-[acyl-carrier protein] ⇌ Cis-dec-3-enoyl-[acyl-carrier protein] (n-C10:1)  (cytosol)
   Genes: fabA [WP_022634047_1] or A4U42_RS08900 [WP_022635489_1]

64. 3-oxoacyl-[acyl-carrier-protein] synthase (n-C12:1) (3OAS121), EC 2.3.1.41
   Cis-dec-3-enoyl-[acyl-carrier protein] (n-C10:1) + H+ + Malonyl-[acyl-carrier protein] → 3-oxo-cis-dodec-5-enoyl-[acyl-carrier protein] + Acyl carrier protein + CO2  (cytosol)
   Genes: fabB [WP_022634219_1] or A4U42_RS08930 [WP_022635495_1] or A4U42_RS08945 [WP_022635498_1]

65. 3-oxoacyl-[acyl-carrier-protein] reductase (n-C12:1) (3OAR121), EC 1.1.1.100
   3-oxo-cis-dodec-5-enoyl-[acyl-carrier protein] + H+ + Nicotinamide adenine dinucleotide phosphate - reduced → (R)-3-hydroxy-cis-dodec-5-enoyl-[acyl-carrier protein] + Nicotinamide adenine dinucleotide phosphate  (cytosol)
   Genes: A4U42_RS11350 [WP_022631957_1] or A4U42_RS11820 [WP_022632044_1] or fabG [WP_022634023_1]

66. 3-hydroxyacyl-[acyl-carrier-protein] dehydratase (n-C12:1) (3HAD121), EC 4.2.1.61
   (R)-3-hydroxy-cis-dodec-5-enoyl-[acyl-carrier protein] → H2O + Trans-3-cis-5-dodecenoyl-[acyl-carrier protein]  (cytosol)
   Genes: fabZ [WP_022632460_1] or fabA [WP_022634047_1] or A4U42_RS08900 [WP_022635489_1]

67. Enoyl-[acyl-carrier-protein] reductase (NADH) (n-C12:1) (EAR121x), EC 1.3.1.9
   H+ + Nicotinamide adenine dinucleotide - reduced + Trans-3-cis-5-dodecenoyl-[acyl-carrier protein] → Cis-dodec-5-enoyl-[acyl-carrier protein] (n-C12:1) + Nicotinamide adenine dinucleotide  (cytosol)
   Genes: fabI [WP_013318299_1]

68. 3-oxoacyl-[acyl-carrier-protein] synthase (n-C14:1) (3OAS141), EC 2.3.1.41
   Cis-dodec-5-enoyl-[acyl-carrier protein] (n-C12:1) + H+ + Malonyl-[acyl-carrier protein] → 3-oxo-cis-myristol-7-eoyl-[acyl-carrier protein] + Acyl carrier protein + CO2  (cytosol)
   Genes: fabB [WP_022634219_1] or A4U42_RS08930 [WP_022635495_1] or A4U42_RS08945 [WP_022635498_1]

69. 3-oxoacyl-[acyl-carrier-protein] reductase (n-C14:1) (3OAR141), EC 1.1.1.100
   3-oxo-cis-myristol-7-eoyl-[acyl-carrier protein] + H+ + Nicotinamide adenine dinucleotide phosphate - reduced → (R)-3-hydroxy-cis-myristol-7-eoyl-[acyl-carrier protein] + Nicotinamide adenine dinucleotide phosphate  (cytosol)
   Genes: A4U42_RS11350 [WP_022631957_1] or A4U42_RS11820 [WP_022632044_1] or fabG [WP_022634023_1]

70. 3-hydroxyacyl-[acyl-carrier-protein] dehydratase (n-C14:1) (3HAD141), EC 4.2.1.61
   (R)-3-hydroxy-cis-myristol-7-eoyl-[acyl-carrier protein] → H2O + Trans-3-cis-7-myristoleoyl-[acyl-carrier protein]  (cytosol)
   Genes: fabZ [WP_022632460_1] or fabA [WP_022634047_1] or A4U42_RS08900 [WP_022635489_1]

71. Enoyl-[acyl-carrier-protein] reductase (NADH) (n-C14:1) (EAR141x), EC 1.3.1.9
   H+ + Nicotinamide adenine dinucleotide - reduced + Trans-3-cis-7-myristoleoyl-[acyl-carrier protein] → Nicotinamide adenine dinucleotide + Cis-tetradec-7-enoyl-[acyl-carrier protein] (n-C14:1)  (cytosol)
   Genes: fabI [WP_013318299_1]

72. Enoyl-[acyl-carrier-protein] reductase (NADPH) (n-C14:1) (EAR141y), EC 1.3.1.10
   H+ + Nicotinamide adenine dinucleotide phosphate - reduced + Trans-3-cis-7-myristoleoyl-[acyl-carrier protein] → Nicotinamide adenine dinucleotide phosphate + Cis-tetradec-7-enoyl-[acyl-carrier protein] (n-C14:1)  (cytosol)
   Genes: fabI [WP_013318299_1]

73. Enoyl-[acyl-carrier-protein] reductase (NADPH) (n-C12:1) (EAR121y), EC 1.3.1.10
   H+ + Nicotinamide adenine dinucleotide phosphate - reduced + Trans-3-cis-5-dodecenoyl-[acyl-carrier protein] → Cis-dodec-5-enoyl-[acyl-carrier protein] (n-C12:1) + Nicotinamide adenine dinucleotide phosphate  (cytosol)
   Genes: fabI [WP_013318299_1]

74. Enoyl-[acyl-carrier-protein] reductase (NADPH) (n-C8:0) (EAR80y), EC 2.3.1.86
   H+ + Nicotinamide adenine dinucleotide phosphate - reduced + Trans-Oct-2-enoyl-[acyl-carrier protein] → Nicotinamide adenine dinucleotide phosphate + Octanoyl-ACP (n-C8:0ACP)  (cytosol)
   Genes: fabI [WP_013318299_1]

75. Enoyl-[acyl-carrier-protein] reductase (NADPH) (n-C6:0) (EAR60y), EC 2.3.1.86
   H+ + Nicotinamide adenine dinucleotide phosphate - reduced + Trans-Hex-2-enoyl-[acyl-carrier protein] → Hexanoyl-ACP (n-C6:0ACP) + Nicotinamide adenine dinucleotide phosphate  (cytosol)
   Genes: fabI [WP_013318299_1]

76. Enoyl-[acyl-carrier-protein] reductase (NADPH) (n-C4:0) (EAR40y), EC 2.3.1.86
   But-2-enoyl-[acyl-carrier protein] + H+ + Nicotinamide adenine dinucleotide phosphate - reduced → Butyryl-ACP (n-C4:0ACP) + Nicotinamide adenine dinucleotide phosphate  (cytosol)
   Genes: fabI [WP_013318299_1]

77. D-alanine-D-alanine ligase (reversible) (ALAALAr), EC 6.3.2.4
   2 D-Alanine + ATP ⇌ ADP + D-Alanyl-D-alanine + H+ + Phosphate  (cytosol)
   Genes: ddlA [WP_022632235_1]

78. UDP-N-acetylmuramoyl-L-alanyl-D-glutamyl-meso-2,6-diaminopimeloyl-D-alanyl-D-alanine synthetase (UGMDDS), EC 6.3.2.10
   D-Alanyl-D-alanine + ATP + UDP-N-acetylmuramoyl-L-alanyl-D-gamma-glutamyl-meso-2,6-diaminopimelate → ADP + H+ + Phosphate + UDP-N-acetylmuramoyl-L-alanyl-D-glutamyl-meso-2,6-diaminopimeloyl-D-alanyl-D-alanine  (cytosol)
   Genes: murF [WP_022634870_1]

79. Phospho-N-acetylmuramoyl-pentapeptide-transferase (meso-2,6-diaminopimelate) (PAPPT3), EC 2.7.8.13
   Undecaprenyl phosphate + UDP-N-acetylmuramoyl-L-alanyl-D-glutamyl-meso-2,6-diaminopimeloyl-D-alanyl-D-alanine → Undecaprenyl-diphospho-N-acetylmuramoyl-L-alanyl-D-glutamyl-meso-2,6-diaminopimeloyl-D-alanyl-D-alanine + UMP  (cytosol)
   Genes: mraY [WP_022634869_1]

80. UDP-N-acetylglucosamine-N-acetylmuramyl-(pentapeptide)pyrophosphoryl-undecaprenol N-acetylglucosamine transferase (UAGPT3), EC 2.4.1.227
   UDP-N-acetyl-D-glucosamine + Undecaprenyl-diphospho-N-acetylmuramoyl-L-alanyl-D-glutamyl-meso-2,6-diaminopimeloyl-D-alanyl-D-alanine → H+ + Undecaprenyl-diphospho-N-acetylmuramoyl-(N-acetylglucosamine)-L-ala-D-glu-meso-2,6-diaminopimeloyl-D-ala-D-ala + UDP  (cytosol)
   Genes: murG [WP_022634867_1]

81. Ethanolamine ammonia-lyase (ETHAAL), EC 4.3.1.7
   Ethanolamine → Acetaldehyde + Ammonium  (cytosol)

82. Fatty-acid-CoA ligase (decanoate transport via vectoral Co-A coupling) (FACOAL100t2pp)
   ATP [cytosol] + Coenzyme A [cytosol] + Decanoate (n-C10:0) [periplasm] + H+ [periplasm] → AMP [cytosol] + Decanoyl-CoA (n-C10:0CoA) [cytosol] + H+ [cytosol] + Diphosphate [cytosol]
   Genes: WP_071598635.1

83. Fatty-acid-CoA thioesterase (decanoate) (FACOAE100), EC 3.1.2.2
   Decanoyl-CoA (n-C10:0CoA) + H2O → Coenzyme A + Decanoate (n-C10:0) + H+  (cytosol)
   Genes: tesB [WP_022632571_1]

84. Fatty-acid-CoA ligase (dodecanoate transport via vectoral Co-A coupling) (FACOAL120t2pp)
   ATP [cytosol] + Coenzyme A [cytosol] + Dodecanoate (n-C12:0) [periplasm] + H+ [periplasm] → AMP [cytosol] + Dodecanoyl-CoA (n-C12:0CoA) [cytosol] + H+ [cytosol] + Diphosphate [cytosol]
   Genes: WP_071598635.1

85. Fatty-acid-CoA thioesterase (dodecanoate) (FACOAE120), EC 3.1.2.2
   Dodecanoyl-CoA (n-C12:0CoA) + H2O → Coenzyme A + Dodecanoate (n-C12:0) + H+  (cytosol)
   Genes: tesB [WP_022632571_1]

86. Fatty-acid-CoA ligase (tetradecanoate transport via vectoral Co-A coupling) (FACOAL140t2pp)
   ATP [cytosol] + Coenzyme A [cytosol] + H+ [periplasm] + Tetradecanoate (n-C14:0) [periplasm] → AMP [cytosol] + H+ [cytosol] + Diphosphate [cytosol] + Tetradecanoyl-CoA (n-C14:0CoA) [cytosol]
   Genes: WP_071598635.1

87. Fatty-acid-CoA thioesterase (tetradecanoate) (FACOAE140), EC 3.1.2.2
   H2O + Tetradecanoyl-CoA (n-C14:0CoA) → Coenzyme A + H+ + Tetradecanoate (n-C14:0)  (cytosol)
   Genes: tesB [WP_022632571_1] or yciA [WP_022633500_1]

88. Fatty-acid-CoA ligase (tetradecenoate transport via vectoral Co-A coupling) (FACOAL141t2pp)
   ATP [cytosol] + Coenzyme A [cytosol] + H+ [periplasm] + Tetradecenoate (n-C14:1) [periplasm] → AMP [cytosol] + H+ [cytosol] + Diphosphate [cytosol] + Tetradecenoyl-CoA (n-C14:1CoA) [cytosol]
   Genes: WP_071598635.1

89. Fatty-acid-CoA thioesterase (tetradecenoate) (FACOAE141)
   H2O + Tetradecenoyl-CoA (n-C14:1CoA) → Coenzyme A + H+ + Tetradecenoate (n-C14:1)  (cytosol)
   Genes: tesB [WP_022632571_1]

90. Fatty-acid-CoA ligase (hexadecanoate transport via vectoral Co-A coupling) (FACOAL160t2pp)
   ATP [cytosol] + Coenzyme A [cytosol] + H+ [periplasm] + Hexadecanoate (n-C16:0) [periplasm] → AMP [cytosol] + H+ [cytosol] + Palmitoyl-CoA (n-C16:0CoA) [cytosol] + Diphosphate [cytosol]
   Genes: WP_071598635.1

91. Fatty-acid-CoA thioesterase (hexadecanoate) (FACOAE160), EC 3.1.2.22
   H2O + Palmitoyl-CoA (n-C16:0CoA) → Coenzyme A + H+ + Hexadecanoate (n-C16:0)  (cytosol)
   Genes: tesB [WP_022632571_1] or yciA [WP_022633500_1]

92. Fatty-acid-CoA ligase (hexadecenoate transport via vectoral Co-A coupling) (FACOAL161t2pp)
   ATP [cytosol] + Coenzyme A [cytosol] + H+ [periplasm] + Hexadecenoate (n-C16:1) [periplasm] → AMP [cytosol] + H+ [cytosol] + Hexadecenoyl-CoA (n-C16:1CoA) [cytosol] + Diphosphate [cytosol]
   Genes: WP_071598635.1

93. Fatty-acid-CoA thioesterase (hexadecenoate) (FACOAE161)
   H2O + Hexadecenoyl-CoA (n-C16:1CoA) → Coenzyme A + H+ + Hexadecenoate (n-C16:1)  (cytosol)
   Genes: tesB [WP_022632571_1] or yciA [WP_022633500_1]

94. Fatty-acid-CoA ligase (octadecanoate transport via vectoral Co-A coupling) (FACOAL180t2pp)
   ATP [cytosol] + Coenzyme A [cytosol] + H+ [periplasm] + Octadecanoate (n-C18:0) [periplasm] → AMP [cytosol] + H+ [cytosol] + Diphosphate [cytosol] + Stearoyl-CoA (n-C18:0CoA) [cytosol]
   Genes: WP_071598635.1

95. Fatty-acid-CoA thioesterase (octadecanoate) (FACOAE180), EC 3.1.2.2
   H2O + Stearoyl-CoA (n-C18:0CoA) → Coenzyme A + H+ + Octadecanoate (n-C18:0)  (cytosol)
   Genes: tesB [WP_022632571_1]

96. Fatty-acid-CoA ligase (octadecenoate transport via vectoral Co-A coupling) (FACOAL181t2pp)
   ATP [cytosol] + Coenzyme A [cytosol] + H+ [periplasm] + Octadecenoate (n-C18:1) [periplasm] → AMP [cytosol] + H+ [cytosol] + Octadecenoyl-CoA (n-C18:1CoA) [cytosol] + Diphosphate [cytosol]
   Genes: WP_071598635.1

97. Fatty-acid-CoA thioesterase (octadecenoate) (FACOAE181)
   H2O + Octadecenoyl-CoA (n-C18:1CoA) → Coenzyme A + H+ + Octadecenoate (n-C18:1)  (cytosol)
   Genes: tesB [WP_022632571_1]

98. Fatty-acid-CoA ligase (hexanoate transport via vectoral Co-A coupling) (FACOAL60t2pp)
   ATP [cytosol] + Coenzyme A [cytosol] + H+ [periplasm] + Hexanoate (n-C6:0) [periplasm] → AMP [cytosol] + H+ [cytosol] + Hexanoyl-CoA (n-C6:0CoA) [cytosol] + Diphosphate [cytosol]
   Genes: WP_071598635.1

99. Fatty-acid-CoA thioesterase (hexanoate) (FACOAE60)
   H2O + Hexanoyl-CoA (n-C6:0CoA) → Coenzyme A + H+ + Hexanoate (n-C6:0)  (cytosol)
   Genes: tesB [WP_022632571_1]

100. Fatty-acid-CoA ligase (octanoate transport via vectoral Co-A coupling) (FACOAL80t2pp)
   ATP [cytosol] + Coenzyme A [cytosol] + H+ [periplasm] + Octanoate (n-C8:0) [periplasm] → AMP [cytosol] + H+ [cytosol] + Octanoyl-CoA (n-C8:0CoA) [cytosol] + Diphosphate [cytosol]
   Genes: WP_071598635.1

101. Fatty-acid-CoA thioesterase (octanoate) (FACOAE80)
   H2O + Octanoyl-CoA (n-C8:0CoA) → Coenzyme A + H+ + Octanoate (n-C8:0)  (cytosol)
   Genes: tesB [WP_022632571_1]

102. Glucosamine-1-phosphate N-acetyltransferase (G1PACT), EC 2.3.1.157
   Acetyl-CoA + D-Glucosamine 1-phosphate → N-Acetyl-D-glucosamine 1-phosphate + Coenzyme A + H+  (cytosol)
   Genes: glmU [WP_022635479_1]

103. UDP-N-acetylglucosamine diphosphorylase (UAGDP), EC 2.7.7.23
   N-Acetyl-D-glucosamine 1-phosphate + H+ + UTP → Diphosphate + UDP-N-acetyl-D-glucosamine  (cytosol)
   Genes: glmU [WP_022635479_1]

104. UDP-N-acetylglucosamine:undecaprenylphosphate N-acetylglucosamine -1-phosphate transferase (ACGAMT)
   UDP-N-acetyl-D-glucosamine + Undecaprenyl phosphate → UMP + Undecaprenyl diphospho N-acetyl-glucosamine  (cytosol)
   Genes: WP_022635260.1

105. UDP-N-acetyl-D-mannosaminuronic acid transferase (ACMAMUT), EC 2.4.1.180
   UDP-N-acetyl-D-mannosaminouronate + Undecaprenyl diphospho N-acetyl-glucosamine → H+ + UDP + Undecaprenyl-diphospho-N-acetylglucosamine-N-acetylmannosaminuronate  (cytosol)
   Genes: wecG [WP_022635251_1]

106. DTDP-N-4-acetamido-4,6-dideoxy-D-galactose transferase (AADDGT), EC 2.4.1.325
   DTDP-4-acetamido-4,6-dideoxy-D-galactose + Undecaprenyl-diphospho-N-acetylglucosamine-N-acetylmannosaminuronate → DTDP + H+ + Undecaprenyl-diphospho N-acetylglucosamine-N-acetylmannosaminuronate-N-acetamido-4,6-dideoxy-D-galactose  (cytosol)
   Genes: wzyE [WP_022635252_1] or A4U42_RS07595 [WP_022635253_1]

107. UDP-N-acetylglucosamine 2-epimerase (UAG2E), EC 5.1.3.14
   UDP-N-acetyl-D-glucosamine ⇌ UDP-N-acetyl-D-mannosamine  (cytosol)
   Genes: wecB [WP_022635258_1]

108. UDP-N-acetyl-D-mannosamine oxidoreductase (UACMAMO), EC 1.1.1.336
   H2O + 2 Nicotinamide adenine dinucleotide + UDP-N-acetyl-D-mannosamine → 3 H+ + 2 Nicotinamide adenine dinucleotide - reduced + UDP-N-acetyl-D-mannosaminouronate  (cytosol)
   Genes: wecC [WP_022635257_1]

109. UDP-N-acetylglucosamine 1-carboxyvinyltransferase (UAGCVT), EC 2.5.1.7
   Phosphoenolpyruvate + UDP-N-acetyl-D-glucosamine → Phosphate + UDP-N-acetyl-3-O-(1-carboxyvinyl)-D-glucosamine  (cytosol)
   Genes: murA [WP_022631835_1]

110. UDP-N-acetylenolpyruvoylglucosamine reductase (UAPGR), EC 1.3.1.98
   H+ + Nicotinamide adenine dinucleotide phosphate - reduced + UDP-N-acetyl-3-O-(1-carboxyvinyl)-D-glucosamine → Nicotinamide adenine dinucleotide phosphate + UDP-N-acetylmuramate  (cytosol)
   Genes: murB [WP_022631743_1]

111. UDP-N-acetylmuramoyl-L-alanine synthetase (UAMAS), EC 6.3.2.8
   L-Alanine + ATP + UDP-N-acetylmuramate → ADP + H+ + Phosphate + UDP-N-acetylmuramoyl-L-alanine  (cytosol)
   Genes: murC [WP_023637998_1]

112. UDP-N-acetylmuramoyl-L-alanyl-D-glutamate synthetase (UAMAGS), EC 6.3.2.9
   ATP + D-Glutamate + UDP-N-acetylmuramoyl-L-alanine → ADP + H+ + Phosphate + UDP-N-acetylmuramoyl-L-alanyl-D-glutamate  (cytosol)
   Genes: murD [WP_022634868_1]

113. UDP-N-acetylmuramoyl-L-alanyl-D-glutamyl-meso-2,6-diaminopimelate synthetase (UAAGDS), EC 6.3.2.13
   Meso-2,6-Diaminoheptanedioate + ATP + UDP-N-acetylmuramoyl-L-alanyl-D-glutamate → ADP + H+ + Phosphate + UDP-N-acetylmuramoyl-L-alanyl-D-gamma-glutamyl-meso-2,6-diaminopimelate  (cytosol)
   Genes: WP_099048967.1

114. Glucose-1-phosphate thymidylyltransferase (G1PTT), EC 2.7.7.24
   DTTP + D-Glucose 1-phosphate + H+ → DTDPglucose + Diphosphate  (cytosol)
   Genes: rfbA [WP_022632762_1]

115. DTDPglucose 4,6-dehydratase (TDPGDH), EC 4.2.1.46
   DTDPglucose → DTDP-4-dehydro-6-deoxy-D-glucose + H2O  (cytosol)
   Genes: rffG [WP_022632761_1] or A4U42_RS06130 [WP_022634989_1]

116. DTDP-4-amino-4,6-dideoxy-D-glucose transaminase (TDPAGTA), EC 2.6.1.59
   DTDP-4-dehydro-6-deoxy-D-glucose + L-Glutamate → 2-Oxoglutarate + DTDP-4-amino-4,6-dideoxy-D-galactose  (cytosol)
   Genes: rffA [WP_022635255_1]

117. DTDP-4-amino-4,6-dideoxy-D-glucose acetyltransferase (TDPADGAT), EC 2.3.1.210
   Acetyl-CoA + DTDP-4-amino-4,6-dideoxy-D-galactose → Coenzyme A + DTDP-4-acetamido-4,6-dideoxy-D-galactose + H+  (cytosol)
   Genes: rffC [WP_022635256_1]

118. DTDP-4-dehydrorhamnose 3,5-epimerase (TDPDRE), EC 5.1.3.13
   DTDP-4-dehydro-6-deoxy-D-glucose → DTDP-4-dehydro-6-deoxy-L-mannose  (cytosol)
   Genes: rfbC [WP_022632763_1]

119. DTDP-4-dehydrorhamnose reductase (TDPDRR), EC 1.1.1.133
   DTDP-4-dehydro-6-deoxy-L-mannose + H+ + Nicotinamide adenine dinucleotide phosphate - reduced → DTDP-L-rhamnose + Nicotinamide adenine dinucleotide phosphate  (cytosol)
   Genes: rfbD [WP_022632764_1]

120. UTP-glucose-1-phosphate uridylyltransferase (irreversible) (GALUi), EC 2.7.7.9
   D-Glucose 1-phosphate + H+ + UTP → Diphosphate + UDPglucose  (cytosol)
   Genes: A4U42_RS15700 [WP_022632772_1] or galU [WP_022633485_1]

121. UDPglucose 6-dehydrogenase (UDPGD), EC 1.1.1.22
   H2O + 2 Nicotinamide adenine dinucleotide + UDPglucose → 3 H+ + 2 Nicotinamide adenine dinucleotide - reduced + UDP-D-glucuronate  (cytosol)
   Genes: A4U42_RS15695 [WP_022632771_1]

122. Glutamine-fructose-6-phosphate transaminase (GF6PTA), EC 2.6.1.16
   D-Fructose 6-phosphate + L-Glutamine → D-Glucosamine 6-phosphate + L-Glutamate  (cytosol)
   Genes: glmS [WP_022635480_1]

123. Phosphoglucosamine mutase (PGAMT), EC 5.4.2.10
   D-Glucosamine 1-phosphate ⇌ D-Glucosamine 6-phosphate  (cytosol)
   Genes: glmM [WP_022632124_1]

124. Glutamate racemase (GLUR), EC 5.1.1.3
   D-Glutamate ⇌ L-Glutamate  (cytosol)
   Genes: murI [WP_022635285_1]

125. Myo-inositol 1-phosphatase (MI1PP), EC 3.1.3.25
   H2O + 1D-myo-Inositol 1-phosphate → Myo-Inositol + Phosphate  (cytosol)
   Genes: A4U42_RS19790 [WP_022633586_1] or suhB [WP_022634442_1]

126. Phospholipase A (phosphatidylglycerol) (PLIPA1)
   H2O + 0.02 Phosphatidylglycerol (Ecoli) → H+ + 0.36 Hexadecanoate (n-C16:0) + 0.07 Hexadecenoate (n-C16:1) + 0.5 Octadecenoate (n-C18:1) + 0.02 Tetradecanoate (n-C14:0) + 0.05 Tetradecenoate (n-C14:1) + 0.02 Acyl-glycerophosphoglycerol (E.coli)  (cytosol)
   Genes: pldA [WP_022635226_1]

127. Lysophospholipase L (acyl-glycerophosphoglycerol) (LPLIPA1)
   H2O + 0.02 Acyl-glycerophosphoglycerol (E.coli) → Glycerophosphoglycerol + H+ + 0.36 Hexadecanoate (n-C16:0) + 0.07 Hexadecenoate (n-C16:1) + 0.5 Octadecenoate (n-C18:1) + 0.02 Tetradecanoate (n-C14:0) + 0.05 Tetradecenoate (n-C14:1)  (cytosol)
   Genes: pldB [WP_022635222_1]

128. Phosphlipase A (phosphatidylethanolamine) (PLIPA2)
   H2O + 0.02 Phosphatidylethanolamine (ecoli) → H+ + 0.36 Hexadecanoate (n-C16:0) + 0.07 Hexadecenoate (n-C16:1) + 0.5 Octadecenoate (n-C18:1) + 0.02 Tetradecanoate (n-C14:0) + 0.05 Tetradecenoate (n-C14:1) + 0.02 Acyl-glycerophosphoethanolamine (E.coli)  (cytosol)
   Genes: pldA [WP_022635226_1]

129. Lysophospholipase L (acyl-glycerophosphoethanolamine) (LPLIPA2)
   H2O + 0.02 Acyl-glycerophosphoethanolamine (E.coli) → Sn-Glycero-3-phosphoethanolamine + H+ + 0.36 Hexadecanoate (n-C16:0) + 0.07 Hexadecenoate (n-C16:1) + 0.5 Octadecenoate (n-C18:1) + 0.02 Tetradecanoate (n-C14:0) + 0.05 Tetradecenoate (n-C14:1)  (cytosol)
   Genes: pldB [WP_022635222_1]

130. Undecaprenyl-diphosphatase (UDCPDP)
   H2O + Undecaprenyl diphosphate → H+ + Phosphate + Undecaprenyl phosphate  (cytosol)
   Genes: A4U42_RS17845 [WP_022633201_1] or pgpB [WP_022633921_1] or bacA [WP_022634706_1]

131. Undecaprenyl phosphate 4-amino-4-deoxy L-arabinose synthase (UPLA4NT)
   Undecaprenyl phosphate + Uridine 5''-diphospho-{beta}-4-deoxy-4-amino-L-arabinose → Undecaprenyl phosphate-4-amino-4-deoxy-L-arabinose + UDP  (cytosol)
   Genes: arnC [WP_022635512_1]

132. Undecaprenyl-diphosphatase (periplasm) (UDCPDPpp)
   H2O + Undecaprenyl diphosphate → H+ + Phosphate + Undecaprenyl phosphate  (periplasm)
   Genes: A4U42_RS17845 [WP_022633201_1] or pgpB [WP_022633921_1] or bacA [WP_022634706_1]

133. GDP-mannose phyrophosphatase (GDPMNP), EC 3.6.1.21
   GDP-D-mannose + H2O → GMP + 2 H+ + D-Mannose 1-phosphate  (cytosol)
   Genes: nudK [WP_023637625_1]

134. Mannose-1-phosphate guanylyltransferase (GDP) (MAN1PT2), EC 2.7.7.22
   GDP + H+ + D-Mannose 1-phosphate → GDP-D-mannose + Phosphate  (cytosol)
   Genes: A4U42_RS15680 [WP_022632768_1] or A4U42_RS06110 [WP_022634985_1]

Genes: fabZ, fabA, A4U42_RS08900, A4U42_RS11350, A4U42_RS11820, fabG, fabF, fabB, A4U42_RS08930, A4U42_RS08945, aas, acpP, wzyE, A4U42_RS07595, WP_022635260.1, wecG, ddlA, fabI, A4U42_RS14355, tesB, yciA, WP_071598635.1, glmU, rfbA, A4U42_RS15700, galU, nudK, glmS, murI, pldB, A4U42_RS15680, A4U42_RS06110, A4U42_RS19790, suhB, mraY, glmM, pldA, rffC, rffA, rfbC, rfbD, rffG, A4U42_RS06130, WP_099048967.1, wecC, wecB, murA, murG, murD, murC, murB, A4U42_RS17845, pgpB, bacA, A4U42_RS15695, murF, arnC